Organism: Eucalyptus grandis
Source: MapMan bin assignment (PLAZA 5.0)

Genes assigned to this bin (3):
- LOC104434017 (splicing factor U2af small subunit B)
- LOC104425673 (splicing factor U2af small subunit B)
- LOC104450357 (splicing factor U2af small subunit B)

MapMan bin: RNA processing > pre-mRNA splicing > U2-type-intron-specific major spliceosome > U2 small nuclear ribonucleoprotein particle (snRNP) > U2AF pre-RNA splicing auxiliary factor heterodimer > small subunit U2AF1/U2AF35
Identifier: 16.2.1.2.11.1
Parent bin: RNA processing > pre-mRNA splicing > U2-type-intron-specific major spliceosome > U2 small nuclear ribonucleoprotein particle (snRNP) > U2AF pre-RNA splicing auxiliary factor heterodimer
